Biotin metabolism in Clostridium bolteae WAL 14578
Subsystem of AGORA2 Clostridium bolteae WAL 14578, a genome-scale metabolic model of Clostridium bolteae WAL 14578, version 2.01. It holds 3 reactions and 3 genes.

reaction | equation | compartment | EC | gene rule | PMID
BACCLi: biotin-[acetyl-CoA-carboxylase] ligase, irreversible | Biotinyl-5-AMP + Diphosphate → ATP + Biotin + H+ | cytosol | 6.2.1.11, 6.3.4.9, 6.3.4.10, 6.3.4.11, 6.3.4.15 | HMPREF9472_RS05495 | -
BTNPL: Holocarboxylase Synthestase (Biotin Protein Ligase) | Apocarboxylase (Lys residue) + Biotinyl-5-AMP → AMP + Holocarboxylase (biotin covalent bound to Lys residue of apoC) + H+ | cytosol | - | HMPREF9472_RS05495 | -
BTNCLi: biotin-carboxyl-carrier-protein:carbon-dioxide ligase (ADP-forming) | Holocarboxylase (biotin covalent bound to Lys residue of apoC) + ATP + Bicarbonate → ADP + Carboxybiotin-carboxyl-carrier protein + H+ + phosphate | cytosol | - | HMPREF9472_RS29760 and HMPREF9472_RS29770 and HMPREF9472_RS05495 | -